MapMan bin: Vesicle trafficking > Golgi-ER retrograde trafficking > Coat protein I (COPI) coatomer machinery > coat protein complex > subunit alpha
Species: Oropetium thomaeum
Database: MapMan bin assignment (PLAZA 5.0)
Identifier: 22.2.1.1.1
Parent bin: Vesicle trafficking > Golgi-ER retrograde trafficking > Coat protein I (COPI) coatomer machinery > coat protein complex

Genes assigned to this bin (2):
- Ot_Chr1_gn31117
- Ot_Chr4_g08017
